# Bostr.7128s0539 targets

Organism: Boechera stricta
Source: PlantRegMap
Method: promoter scan with the factor's binding motif, no further support

Genes with the motif in their promoter (425):
Bostr.17775s0015, Bostr.13671s0263, Bostr.19424s0893, Bostr.13671s0268, Bostr.5022s0041, Bostr.25993s0020, Bostr.26527s0319, Bostr.15697s0419, Bostr.20903s0113, Bostr.26959s0087, Bostr.16335s0044, Bostr.23794s0389, Bostr.20129s0271, Bostr.0556s0658, Bostr.29998s0001, Bostr.15654s0085, Bostr.19424s1092, Bostr.28625s0155, Bostr.0597s0175, Bostr.23794s0796, Bostr.26833s0533, Bostr.9345s0033, Bostr.13671s0453, Bostr.28243s0012, Bostr.7903s0119,
Bostr.10040s0208, Bostr.29246s0040, Bostr.25542s0011, Bostr.13158s0353, Bostr.13671s0242, Bostr.12659s0123, Bostr.24513s0052, Bostr.3640s0168, Bostr.0124s0173, Bostr.25993s0168, Bostr.23794s0258, Bostr.18351s0248, Bostr.28243s0004, Bostr.7867s1146, Bostr.2392s0003, Bostr.9081s0005, Bostr.3640s0170, Bostr.21879s0002, Bostr.28625s0056, Bostr.25219s0302, Bostr.26527s0320, Bostr.5325s0017, Bostr.15697s0237, Bostr.20055s0039, Bostr.13158s0253,
Bostr.7128s0476, Bostr.25219s0570, Bostr.13158s0070, Bostr.3640s0083, Bostr.22252s0100, Bostr.7128s0294, Bostr.11793s0101, Bostr.2902s0017, Bostr.13671s0231, Bostr.4825s0023, Bostr.29223s0139, Bostr.27991s0031, Bostr.13158s0296, Bostr.7128s0536, Bostr.7867s0505, Bostr.19424s0904, Bostr.26527s0391, Bostr.20129s0052, Bostr.13158s0318, Bostr.25219s0467, Bostr.0568s0075, Bostr.9600s0014, Bostr.25219s0009, Bostr.13671s0431, Bostr.9600s0043,
Bostr.7867s0319, Bostr.30275s0377, Bostr.12659s0288, Bostr.12659s0392, Bostr.0124s0171, Bostr.13175s0101, Bostr.25542s0210, Bostr.13671s0461, Bostr.13083s0056, Bostr.15697s0157, Bostr.10040s0041, Bostr.10199s0064, Bostr.28625s0187, Bostr.9017s0013, Bostr.2983s0160, Bostr.13129s0104, Bostr.13208s0025, Bostr.13158s0326, Bostr.11793s0020, Bostr.7867s0985, Bostr.28625s0237, Bostr.22252s0062, Bostr.26833s0979, Bostr.7200s0058, Bostr.20129s0125,
Bostr.7867s0561, Bostr.9345s0029, Bostr.12302s0097, Bostr.6251s0100, Bostr.15774s0010, Bostr.0568s0258, Bostr.26527s0136, Bostr.25463s0092, Bostr.6251s0032, Bostr.0124s0178, Bostr.0597s0087, Bostr.7128s0065, Bostr.26959s0146, Bostr.23794s0737, Bostr.3359s0127, Bostr.26326s0115, Bostr.25219s0459, Bostr.0697s0024, Bostr.23794s0235, Bostr.26833s0280, Bostr.19424s0008, Bostr.7903s0120, Bostr.19424s0426, Bostr.29223s0003, Bostr.23794s0622,
Bostr.25993s0483, Bostr.7305s0086, Bostr.7867s0840, Bostr.7365s0024, Bostr.25494s0052, Bostr.0556s0020, Bostr.7128s0479, Bostr.25542s0239, Bostr.13671s0452, Bostr.25219s0099, Bostr.7903s0028, Bostr.13158s0164, Bostr.0597s0176, Bostr.28625s0175, Bostr.3148s0200, Bostr.20129s0075, Bostr.25542s0147, Bostr.19424s0340, Bostr.14419s0050, Bostr.13175s0102, Bostr.13158s0010, Bostr.23794s0853, Bostr.22157s0131, Bostr.6251s0153, Bostr.3148s0093,
Bostr.2902s0333, Bostr.26959s0078, Bostr.19424s0198, Bostr.13129s0374, Bostr.1460s0029, Bostr.6864s0109, Bostr.15654s0001, Bostr.3751s0020, Bostr.19046s0010, Bostr.26959s0292, Bostr.29223s0213, Bostr.2902s0268, Bostr.23794s0407, Bostr.10273s0143, Bostr.19046s0102, Bostr.15697s0446, Bostr.20903s0161, Bostr.9638s0130, Bostr.6864s0184, Bostr.5763s0055, Bostr.2902s0376, Bostr.26833s0953, Bostr.10273s0486, Bostr.20903s0156, Bostr.7128s0241,
Bostr.7365s0022, Bostr.10040s0227, Bostr.5022s0065, Bostr.25993s0049, Bostr.15774s0230, Bostr.2902s0193, Bostr.29514s0048, Bostr.13158s0037, Bostr.0124s0087, Bostr.18722s0001, Bostr.3288s0101, Bostr.13404s0070, Bostr.14547s0007, Bostr.10273s0099, Bostr.30275s0472, Bostr.7128s0590, Bostr.19424s0267, Bostr.7867s0192, Bostr.28625s0083, Bostr.20129s0497, Bostr.2902s0218, Bostr.25993s0149, Bostr.20129s0214, Bostr.10689s0053, Bostr.13129s0059,
Bostr.26675s0405, Bostr.7867s0887, Bostr.4824s0054, Bostr.19424s0677, Bostr.10199s0040, Bostr.6864s0144, Bostr.0568s0506, Bostr.26527s0420, Bostr.23151s0003, Bostr.20129s0249, Bostr.26833s0213, Bostr.12659s0089, Bostr.25993s0485, Bostr.19424s0306, Bostr.25993s0579, Bostr.2902s0391, Bostr.29827s0212, Bostr.13158s0271, Bostr.5325s0015, Bostr.7128s0327, Bostr.20903s0114, Bostr.2128s0087, Bostr.2902s0356, Bostr.26675s0132, Bostr.7365s0023,
Bostr.10273s0250, Bostr.18473s0056, Bostr.2021s0007, Bostr.9638s0053, Bostr.18473s0001, Bostr.7903s0089, Bostr.25993s0530, Bostr.19424s1138, Bostr.7128s0311, Bostr.28794s0006, Bostr.22252s0136, Bostr.13083s0052, Bostr.26675s0128, Bostr.20129s0124, Bostr.30057s0073, Bostr.27895s0095, Bostr.25542s0133, Bostr.10064s0039, Bostr.25542s0121, Bostr.0556s0272, Bostr.2748s0001, Bostr.9638s0129, Bostr.2983s0069, Bostr.25463s0228, Bostr.10040s0141,
Bostr.27895s0066, Bostr.23794s0383, Bostr.10058s0027, Bostr.0597s0159, Bostr.25463s0020, Bostr.6864s0282, Bostr.3148s0166, Bostr.2570s0284, Bostr.25993s0050, Bostr.18473s0392, Bostr.15697s0243, Bostr.25542s0012, Bostr.25494s0048, Bostr.9345s0056, Bostr.10040s0255, Bostr.19424s0950, Bostr.19427s0028, Bostr.2902s0016, Bostr.10273s0421, Bostr.15697s0143, Bostr.20129s0081, Bostr.13158s0354, Bostr.20903s0101, Bostr.3751s0021, Bostr.21524s0001,
Bostr.30057s0078, Bostr.0597s0038, Bostr.7867s1627, Bostr.28625s0236, Bostr.15697s0374, Bostr.10273s0030, Bostr.2902s0036, Bostr.7867s0905, Bostr.3148s0280, Bostr.5022s0119, Bostr.23794s0433, Bostr.13129s0375, Bostr.22252s0056, Bostr.26527s0014, Bostr.7128s0150, Bostr.26959s0140, Bostr.18351s0362, Bostr.3359s0020, Bostr.25993s0169, Bostr.19046s0026, Bostr.25993s0489, Bostr.7867s0715, Bostr.28625s0051, Bostr.26527s0464, Bostr.26527s0015,
Bostr.13158s0304, Bostr.29827s0180, Bostr.24399s0022, Bostr.23794s0708, Bostr.22252s0109, Bostr.19424s0578, Bostr.19424s0387, Bostr.20129s0264, Bostr.8169s0039, Bostr.26527s0079, Bostr.7867s1445, Bostr.0568s0133, Bostr.8169s0038, Bostr.18473s0292, Bostr.13158s0211, Bostr.7128s0550, Bostr.23794s0776, Bostr.26833s0084, Bostr.27991s0006, Bostr.9345s0048, Bostr.0697s0055, Bostr.7200s0059, Bostr.4824s0040, Bostr.19424s1128, Bostr.0597s0193,
Bostr.22252s0216, Bostr.15697s0244, Bostr.10273s0422, Bostr.0556s0645, Bostr.27991s0054, Bostr.26833s0610, Bostr.23794s0863, Bostr.3148s0185, Bostr.2902s0251, Bostr.7903s0027, Bostr.3877s0033, Bostr.14419s0013, Bostr.0568s0472, Bostr.30275s0448, Bostr.23794s0323, Bostr.13671s0280, Bostr.19424s0973, Bostr.11568s0050, Bostr.29505s0032, Bostr.15774s0055, Bostr.13671s0344, Bostr.7867s0072, Bostr.26833s0954, Bostr.19424s1137, Bostr.12659s0130,
Bostr.4824s0055, Bostr.13129s0051, Bostr.27895s0154, Bostr.18473s0363, Bostr.0124s0174, Bostr.3148s0122, Bostr.7867s0798, Bostr.12911s0001, Bostr.26675s0110, Bostr.25993s0504, Bostr.25570s0006, Bostr.5325s0087, Bostr.2902s0317, Bostr.29827s0221, Bostr.0568s0160, Bostr.10040s0234, Bostr.10273s0151, Bostr.7867s0616, Bostr.26959s0038, Bostr.12474s0002, Bostr.13208s0024, Bostr.25993s0329, Bostr.10040s0182, Bostr.12302s0041, Bostr.13129s0475,
Bostr.0124s0088, Bostr.7867s0030, Bostr.19424s0388, Bostr.23794s0364, Bostr.3640s0012, Bostr.15774s0329, Bostr.13158s0086, Bostr.10040s0201, Bostr.26959s0049, Bostr.7867s1602, Bostr.12659s0295, Bostr.19424s0069, Bostr.27991s0044, Bostr.18473s0209, Bostr.7867s0805, Bostr.13158s0252, Bostr.0556s0771, Bostr.19424s0604, Bostr.0568s0072, Bostr.29827s0240, Bostr.12659s0237, Bostr.2902s0331, Bostr.26527s0404, Bostr.8169s0043, Bostr.25494s0049,
Bostr.10273s0444, Bostr.7867s0492, Bostr.9345s0039, Bostr.7128s0513, Bostr.25993s0380, Bostr.3148s0186, Bostr.3359s0152, Bostr.27991s0161, Bostr.2983s0048, Bostr.19424s0693, Bostr.0556s0019, Bostr.20055s0105, Bostr.23794s0135, Bostr.7305s0087, Bostr.26959s0255, Bostr.25542s0050, Bostr.26675s0131, Bostr.10273s0150, Bostr.26527s0324, Bostr.10040s0232, Bostr.20903s0110, Bostr.20903s0050, Bostr.22252s0366, Bostr.24340s0012, Bostr.28243s0024
